A KEGG organism pathway
Organism: Parageobacillus caldoxylosilyticus (Prokaryotes > Bacteria > Bacilli > Parageobacillus)
Genes are placed on KEGG's reference pathway by orthology. The organism may not use every step.

Reactions:
Succinate + Quinone => Fumarate + Hydroquinone. Quinone + Succinate <=> Hydroquinone + Fumarate (R02164, EC 1.3.5.1). Catalysed by succinate dehydrogenase flavoprotein subunit: frdA (BV455_02670); succinate dehydrogenase iron-sulfur subunit: frdB (BV455_02671); succinate dehydrogenase cytochrome b subunit: sdhC (BV455_02669).
Ubiquinone + NADH + H+ => Ubiquinol + NAD+. Ubiquinone + NADH + H+ + 4 H+ <=> Ubiquinol + NAD+ + 4 H+ (R11945, EC 7.1.1.2). Catalysed by NADH-quinone oxidoreductase subunit A: ndhC (BV455_01940); NADH-quinone oxidoreductase subunit B: nqo6 (BV455_01941); NADH-quinone oxidoreductase subunit C: nuoC (BV455_01942); NADH-quinone oxidoreductase subunit D: ndhH (BV455_01943); NADH-quinone oxidoreductase subunit H: nuoH (BV455_01944); NADH-quinone oxidoreductase subunit I: ndhI (BV455_01945); NADH-quinone oxidoreductase subunit J: nuoJ (BV455_01946); NADH-quinone oxidoreductase subunit K: nuoK (BV455_01947); NADH-quinone oxidoreductase subunit L: nuoL_1 (BV455_01948); NADH-quinone oxidoreductase subunit M: nuoM (BV455_01949); NADH-quinone oxidoreductase subunit N: nuoN (BV455_01950).

Other genes on the map:
ythA (BV455_01188): Putative cytochrome bd menaquinol oxidase subunit I [K00425; EC 7.1.1.7]
cydA (BV455_03782): Cytochrome bd ubiquinol oxidase subunit 1 [K00425; EC 7.1.1.7]
ythB (BV455_01187): Putative cytochrome bd menaquinol oxidase subunit II [K00426; EC 7.1.1.7]
cydB (BV455_03783): Cytochrome bd-I ubiquinol oxidase subunit 2 [K00426; EC 7.1.1.7]
ppa (BV455_03159): Inorganic pyrophosphatase [K01507; EC 3.6.1.1]
atpB (BV455_01932): F-type H+-transporting ATPase subunit a [K02108]
atpF (BV455_01934): F-type H+-transporting ATPase subunit b [K02109]
atpE (BV455_01933): F-type H+-transporting ATPase subunit c [K02110]
atpA (BV455_01936): ATP synthase subunit alpha [K02111; EC 7.1.2.2, 7.2.2.1]
atpD (BV455_01938): ATP synthase subunit beta [K02112; EC 7.1.2.2, 7.2.2.1]
atpH (BV455_01935): F-type H+-transporting ATPase subunit delta [K02113]
atpC (BV455_01939): F-type H+-transporting ATPase subunit epsilon [K02114]
atpG (BV455_01937): F-type H+-transporting ATPase subunit gamma [K02115]
ctaB2 (BV455_00784): Protoheme IX farnesyltransferase 2 [K02257; EC 2.5.1.141]
ctaA (BV455_00785): Heme A synthase [K02259; EC 1.17.99.9]
cbaA (BV455_00178): Cytochrome c oxidase subunit 1 [K02274; EC 7.1.1.9]
ctaD (BV455_00782): Cytochrome c oxidase subunit 1 [K02274; EC 7.1.1.9]
cbaB (BV455_00177): Cytochrome c oxidase subunit 2 [K02275; EC 7.1.1.9]
ctaC (BV455_00783): Cytochrome c oxidase subunit 2 precursor [K02275; EC 7.1.1.9]
ctaE (BV455_00781): Cytochrome c oxidase subunit 3 [K02276; EC 7.1.1.9]
caaD (BV455_00780): Cytochrome c oxidase subunit 4B [K02277; EC 7.1.1.9]
qoxA (BV455_01842): Quinol oxidase subunit 2 precursor [K02826; EC 7.1.1.5]
qoxB (BV455_01843): Quinol oxidase subunit 1 [K02827; EC 7.1.1.5]
qoxC (BV455_01844): Quinol oxidase subunit 3 [K02828; EC 7.1.1.5]
qoxD (BV455_01845): Quinol oxidase subunit 4 [K02829; EC 7.1.1.5]
BV455_02355: NADH dehydrogenase-like protein [K03885; EC 1.6.5.9]
BV455_02362: NADH dehydrogenase-like protein [K03885; EC 1.6.5.9]
petC (BV455_03222): Cytochrome b6-f complex iron-sulfur subunit [K03886; EC 7.1.1.8]
qcrB (BV455_03223): Menaquinol-cytochrome c reductase cytochrome b subunit [K03887; EC 7.1.1.8]
cccA_3 (BV455_03224): Cytochrome c-551 precursor [K03888; EC 7.1.1.8]
ppaX (BV455_02186): Pyrophosphatase PpaX [K06019; EC 3.6.1.1]

The pathway described above: Oxidative phosphorylation - Parageobacillus caldoxylosilyticus
KEGG pathway pcal00190
Class: Metabolism > Energy metabolism

Modules complete in this genome:
Cytochrome bc1 complex respiratory unit (M00151)
Cytochrome c oxidase, prokaryotes (M00155)
Cytochrome aa3-600 menaquinol oxidase (M00416)
F-type ATPase, prokaryotes and chloroplasts (M00157)
